Lipid metabolism > glycerolipid biosynthesis > triacylglycerol > phospholipid:diacylglycerol acyltransferase activities > phospholipid:diacylglycerol acyltransferase (PDAT)
Ceratophyllum demersum, MapMan bin assignment (PLAZA 5.0)

Identifier: 5.2.3.2.1
Parent bin: Lipid metabolism > glycerolipid biosynthesis > triacylglycerol > phospholipid:diacylglycerol acyltransferase activities

Genes assigned to this bin (3):
- CDE05G0399
- CDE05G1782
- CDE05G2002
